Pfuscoglaucum (Penicillium-GEMs): superpathway of ergosterol biosynthesis I
Organism: Penicillium fuscoglaucum
16 reactions and 19 genes.
The model file names no subsystems; reactions are grouped by the subsystem or pathway that their identifiers have in BiGG, VMH, KEGG or MetaCyc, so a group may be only a fragment of its pathway.

1. no name ENZRXN-23227
   acetoacetyl-CoA + H2O + acetyl-CoA => H+ + coenzyme A + (S)-3-hydroxy-3-methylglutaryl-CoA  (CCO-CYTOSOL)
   Genes: PfusFM041S012-1g02922 or PfusFM041S086-1g10561

2. no name ENZRXN66-1024
   2 NADPH + (S)-3-hydroxy-3-methylglutaryl-CoA + 2 H+ => (R)-mevalonate + 2 NADP+ + coenzyme A  (CCO-CYTOSOL)
   Genes: PfusFM041S096-1g11141

3. no name ENZRXN-12487
   (R)-mevalonate + ATP => H+ + ADP + (R)-mevalonate 5-phosphate  (CCO-CYTOSOL)
   Genes: PfusFM041S029-1g05599

4. no name ENZRXN-12486
   ATP + (R)-mevalonate 5-phosphate => (R)-mevalonate diphosphate + ADP  (CCO-CYTOSOL)
   Genes: PfusFM041S010-1g02492

5. no name ENZRXN-951
   ATP + (R)-mevalonate diphosphate => phosphate + ADP + CO2 + isopentenyl diphosphate  (CCO-CYTOSOL)
   Genes: PfusFM041S036-1g06524

6. no name ENZRXN-22680
   NAD(P)H + H+ + 2 (2E,6E)-farnesyl diphosphate => NAD(P)+ + squalene + 2 diphosphate  (CCO-CYTOSOL)
   Genes: PfusFM041S061-1g08999

7. no name ENZRXN-14320
   a reduced [NADPH-hemoprotein reductase] + oxygen + squalene => (3S)-2,3-epoxy-2,3-dihydrosqualene + H2O + an oxidized [NADPH-hemoprotein reductase]  (CCO-CYTOSOL)
   Genes: PfusFM041S022-1g04550

8. no name ENZRXN3O-1213
   (3S)-2,3-epoxy-2,3-dihydrosqualene <=> lanosterol  (CCO-CYTOSOL)
   Genes: PfusFM041S005-3g01475

9. no name ENZRXN-15572
   3 NADPH + lanosterol + 2 H+ + 3 oxygen => 4 H2O + formate + 3 NADP+ + 4,4-dimethyl-cholesta-8,12,24-trienol  (CCO-CYTOSOL)
   Genes: PfusFM041S060-2g08905 or PfusFM041S182-2g13537

10. 14-demethyllanosterol Delta14 reductase
   H+ + NADPH + 4,4-dimethyl-cholesta-8,12,24-trienol => 4,4-dimethylzymosterol + NADP+  (CCO-CYTOSOL)
   Genes: PfusFM041S012-1g02861

11. 4,4-dimethylzymosterol 4-monooxygenase
   2 H+ + 3 NAD(P)H + 4,4-dimethylzymosterol + 3 oxygen => 3 NAD(P)+ + 4alpha-carboxy-4beta-methyl-5alpha-cholesta-8,24-dien-3beta-ol + 4 H2O  (CCO-CYTOSOL)
   Genes: PfusFM041S150-1g12889

12. no name ENZRXN-5501
   H+ + NADPH + ergosta-5,7,22,24(28)-tetraen-3-beta-ol => ergosterol + NADP+  (CCO-CYTOSOL)
   Genes: PfusFM041S030-1g05778 or PfusFM041S094-1g11027

13. 4-methylsterol monooxygenase
   3 oxygen + 3 NAD(P)H + 2 H+ + 4alpha-methyl-zymosterol => 3 NAD(P)+ + 4alpha-carboxy-5alpha-cholesta-8,24-dien-3beta-ol + 4 H2O  (CCO-CYTOSOL)
   Genes: PfusFM041S150-1g12889

14. no name ENZRXN3O-190
   S-adenosyl-L-methionine + zymosterol => H+ + fecosterol + S-adenosyl-L-homocysteine  (CCO-CYTOSOL)
   Genes: PfusFM041S017-2g03777 or PfusFM041S074-1g09889

15. no name ENZRXN3O-207
   fecosterol => episterol  (CCO-CYTOSOL)
   Genes: PfusFM041S008-1g02065

16. no name ENZRXN-21128
   2 a ferrocytochrome b5 + 2 H+ + episterol + oxygen => 2 a ferricytochrome b5 + ergosta-5,7,24(28)-trien-3beta-ol + 2 H2O  (CCO-CYTOSOL)
   Genes: PfusFM041S133-1g12501